Tyrosine metabolism in Kluyveromyces marxianus
Subsystem of ecModel_batch_curated (Yeast-Species-GEMs, ec_Kluyveromyces_marxianus_GEM), a genome-scale metabolic model of Kluyveromyces marxianus. It holds 44 reactions and 18 genes.

reaction | equation | compartment | EC | gene rule | PMID
mitochondrial alcohol dehydrogenase | acetaldehyde + H+ + NADH → ethanol + NAD | mitochondrion | 1.1.1.1 | ADH3 [W0TG45_KLUMD] | -
aldehyde dehydrogenase (2-methylbutanol, NAD) | 2-methylbutanal + H+ + NADH → 2-methylbutanol + NAD | mitochondrion | 1.1.1.1 | ADH3 [W0TG45_KLUMD] | -
aldehyde dehydrogenase (2-phenylethanol, NAD) | H+ + NADH + phenylacetaldehyde → 2-phenylethanol + NAD | mitochondrion | 1.1.1.1 | ADH3 [W0TG45_KLUMD] | -
aldehyde dehydrogenase (3-aminopropanal, NAD) | 3-aminopropanal + H2O + NAD → beta-alanine + 2 H+ + NADH | cytoplasm | 1.2.1.3 | HFD1 [W0T710_KLUMD] or ALD3 [YMR169C] or ALD2 [W0T8I5_KLUMD] | -
aldehyde dehydrogenase (isoamyl alcohol, NAD) | 3-methylbutanal + H+ + NADH → isoamylol + NAD | mitochondrion | 1.1.1.1 | ADH3 [W0TG45_KLUMD] | -
aldehyde dehydrogenase (isobutyl alcohol, NAD) | H+ + isobutyraldehyde + NADH → isobutanol + NAD | mitochondrion | 1.1.1.1 | ADH3 [W0TG45_KLUMD] | -
aldehyde dehydrogenase (phenylacetaldehyde, NAD) | H2O + NAD + phenylacetaldehyde → 2 H+ + NADH + phenylacetic acid | cytoplasm | 1.2.1.3 | ALD3 [YMR169C] or ALD2 [W0T8I5_KLUMD] | -
aldehyde dehydrogenase (tryptophol, NAD) | H+ + indol-3-ylacetaldehyde + NADH → NAD + tryptophol | mitochondrion | 1.1.1.1 | ADH3 [W0TG45_KLUMD] | -
aldehyde dehydrogenase (2-methylbutanol, NAD) (No1) | 2-methylbutanal + H+ + NADH + 8.0515e-06 prot_W0TFU0 → 2-methylbutanol + NAD | cytoplasm | - | SFA1 [W0TFU0_KLUMD] | -
aldehyde dehydrogenase (2-phenylethanol, NAD) (No1) | H+ + NADH + phenylacetaldehyde + 8.0515e-06 prot_W0TFU0 → 2-phenylethanol + NAD | cytoplasm | - | SFA1 [W0TFU0_KLUMD] | -
aldehyde dehydrogenase (isoamyl alcohol, NAD) (No1) | 3-methylbutanal + H+ + NADH + 8.0515e-06 prot_W0TFU0 → isoamylol + NAD | cytoplasm | - | SFA1 [W0TFU0_KLUMD] | -
aldehyde dehydrogenase (isobutyl alcohol, NAD) (No1) | H+ + isobutyraldehyde + NADH + 8.0515e-06 prot_W0TFU0 → isobutanol + NAD | cytoplasm | - | SFA1 [W0TFU0_KLUMD] | -
aldehyde dehydrogenase (tryptophol, NAD) (No1) | H+ + indol-3-ylacetaldehyde + NADH + 8.0515e-06 prot_W0TFU0 → NAD + tryptophol | cytoplasm | - | SFA1 [W0TFU0_KLUMD] | -
formaldehyde dehydrogenase (No1) | formaldehyde + glutathione + NAD + 0.0010404 prot_W0TFU0 → H+ + NADH + S-formylglutathione | cytoplasm | - | SFA1 [W0TFU0_KLUMD] | -
succinate-semialdehyde dehydrogenase (NADP) (No1) | H2O + NADP(+) + succinic semialdehyde + 1.2291e-05 prot_W0TF38 → 2 H+ + NADPH + succinate | cytoplasm | - | UGA2 [W0TF38_KLUMD] | -
2-aminoadipate transaminase | 2-oxoadipic acid + L-glutamate → 2-oxoglutarate + L-2-aminoadipate | cytoplasm | 2.6.1.39, 2.6.1.57, 2.6.1.7 | YER152C [W0T9X1_KLUMD] or ARO8 [W0T517_KLUMD] or BNA3 [W0TD28_KLUMD] | -
L-erythro-4-hydroxyglutamate:2-oxoglutarate aminotransferase | 2-oxoglutarate + erythro-4-hydroxy-L-glutamic acid → 4-hydroxy-2-oxoglutarate + L-glutamate | cytoplasm | 2.6.1.1 | AAT2 [W0T8Z5_KLUMD] | -
histidinol-phosphate transaminase | 3-(imidazol-4-yl)-2-oxopropyl dihydrogen phosphate + L-glutamate → 2-oxoglutarate + L-histidinol phosphate | cytoplasm | 2.6.1.9 | HIS5 [W0TI35_KLUMD] | -
phenylalanine transaminase | 2-oxoglutarate + L-phenylalanine → keto-phenylpyruvate + L-glutamate | cytoplasm | 2.6.1.39, 2.6.1.57 | ARO8 [W0T517_KLUMD] | -
tryptophan transaminase | keto-phenylpyruvate + L-tryptophan → indole-3-pyruvate + L-phenylalanine | cytoplasm | 2.6.1.57, 2.6.1.7 | ARO9 [W0THV6_KLUMD] | -
phenylalanine transaminase | L-phenylalanine + pyruvate → keto-phenylpyruvate + L-alanine | cytoplasm | 2.6.1.57, 2.6.1.7 | ARO9 [W0THV6_KLUMD] | -
phenylalanine transaminase (reversible) | keto-phenylpyruvate + L-glutamate → 2-oxoglutarate + L-phenylalanine | cytoplasm | 2.6.1.39, 2.6.1.57 | ARO8 [W0T517_KLUMD] | -
tryptophan transaminase | 2-oxoglutarate + L-tryptophan → indole-3-pyruvate + L-glutamate | cytoplasm | 2.6.1.39, 2.6.1.57 | ARO8 [W0T517_KLUMD] | -
tyrosine transaminase | 3-(4-hydroxyphenyl)pyruvate + L-glutamate → 2-oxoglutarate + L-tyrosine | cytoplasm | 2.6.1.39, 2.6.1.57 | ARO8 [W0T517_KLUMD] | -
2-aminoadipate transaminase (reversible) | 2-oxoglutarate + L-2-aminoadipate → 2-oxoadipic acid + L-glutamate | cytoplasm | 2.6.1.39, 2.6.1.57, 2.6.1.7 | YER152C [W0T9X1_KLUMD] or ARO8 [W0T517_KLUMD] or BNA3 [W0TD28_KLUMD] | -
aspartate transaminase (reversible) (arm) | L-glutamate + oxaloacetate → pmet_r_0216_REV | cytoplasm | - | AAT2 [W0T8Z5_KLUMD] or AAT1 [W0T718_KLUMD] | -
aspartate transaminase (reversible) (No1) | 4.8393e-07 prot_W0T8Z5 + pmet_r_0216_REV → 2-oxoglutarate + L-aspartate | cytoplasm | - | AAT2 [W0T8Z5_KLUMD] | -
tyrosine transaminase (reversible) | 2-oxoglutarate + L-tyrosine → 3-(4-hydroxyphenyl)pyruvate + L-glutamate | cytoplasm | 2.6.1.39, 2.6.1.57 | ARO8 [W0T517_KLUMD] | -
tyrosine transaminase | 3-(4-hydroxyphenyl)pyruvate + L-alanine → L-tyrosine + pyruvate | cytoplasm | 2.6.1.57, 2.6.1.7 | ARO9 [W0THV6_KLUMD] | -
tyrosine transaminase (reversible) | L-tyrosine + pyruvate → 3-(4-hydroxyphenyl)pyruvate + L-alanine | cytoplasm | 2.6.1.57, 2.6.1.7 | ARO9 [W0THV6_KLUMD] | -
phenylalanine transaminase (reversible) | keto-phenylpyruvate + L-alanine → L-phenylalanine + pyruvate | cytoplasm | 2.6.1.57, 2.6.1.7 | ARO9 [W0THV6_KLUMD] | -
aspartate transaminase (arm) | 2-oxoglutarate + L-aspartate → pmet_r_0216 | cytoplasm | - | AAT2 [W0T8Z5_KLUMD] or AAT1 [W0T718_KLUMD] | -
aspartate transaminase (No1) | pmet_r_0216 + 8.6266e-07 prot_W0T8Z5 → L-glutamate + oxaloacetate | cytoplasm | - | AAT2 [W0T8Z5_KLUMD] | -
aspartate transaminase (No2) | pmet_r_0216 + 8.6266e-07 prot_W0T718 → L-glutamate + oxaloacetate | cytoplasm | - | AAT1 [W0T718_KLUMD] | -
aspartate transaminase (reversible) (No2) | 4.8393e-07 prot_W0T718 + pmet_r_0216_REV → 2-oxoglutarate + L-aspartate | cytoplasm | - | AAT1 [W0T718_KLUMD] | -
alcohol dehydrogenase (ethanol to acetaldehyde) | ethanol + NAD → acetaldehyde + H+ + NADH | cytoplasm | 1.1.1.1 | ADH2 [YMR303C] | -
alcohol dehydrogenase, (acetaldehyde to ethanol) | acetaldehyde + H+ + NADH → ethanol + NAD | cytoplasm | 1.1.1.1 | ADH5 [YBR145W] or ADH1 [YOL086C] | -
acetaldehyde dehydrogenase | acetaldehyde + H2O + NAD → acetate + H+ + NADH | cytoplasm | 1.2.1.3 | HFD1 [W0T710_KLUMD] or ALD2 [W0T8I5_KLUMD] or ALD5 [W0TCX8_KLUMD] or ALD4 [YOR374W] | -
aspartate transaminase | 2-oxoglutarate + L-aspartate → L-glutamate + oxaloacetate | peroxisome | 2.6.1.1 | AAT2 [W0T8Z5_KLUMD] | -
tyrosine transaminase | 3-(4-hydroxyphenyl)pyruvate + L-glutamate → 2-oxoglutarate + L-tyrosine | peroxisome | 2.6.1.1 | AAT2 [W0T8Z5_KLUMD] | -
L-erythro-4-hydroxyglutamate:2-oxoglutarate aminotransferase | 2-oxoglutarate + erythro-4-hydroxy-L-glutamic acid → 4-hydroxy-2-oxoglutarate + L-glutamate | peroxisome | 2.6.1.1 | AAT2 [W0T8Z5_KLUMD] | -
aspartate transaminase (reversible) | L-glutamate + oxaloacetate → 2-oxoglutarate + L-aspartate | peroxisome | 2.6.1.1 | AAT2 [W0T8Z5_KLUMD] | -
aspartate transaminase (No1) | L-glutamate [mitochondrion] + oxaloacetate [mitochondrion] + 4.8393e-07 prot_W0T718 [cytoplasm] → 2-oxoglutarate [mitochondrion] + L-aspartate [mitochondrion] | several | - | AAT1 [W0T718_KLUMD] | -
L-erythro-4-hydroxyglutamate:2-oxoglutarate aminotransferase (No1) | 2-oxoglutarate [mitochondrion] + erythro-4-hydroxy-L-glutamic acid [mitochondrion] + 8.6266e-07 prot_W0T718 [cytoplasm] → 4-hydroxy-2-oxoglutarate [mitochondrion] + L-glutamate [mitochondrion] | several | - | AAT1 [W0T718_KLUMD] | -